superpathway of fatty acid biosynthesis II (plant)

Organism: Sphagnum fallax
Source: SfallaxCyc enzyme list, placed on PMN pathways by enzyme name (computationally predicted pathway/genome database)

Identifier: PWY-5156
Pathway class: Fatty Acid Biosynthesis
Sub-pathways: palmitate biosynthesis II (bacteria and plants); oleate biosynthesis I (plants); fatty acid biosynthesis initiation I
Evidence in the reference record: computational

Summary (from the reference record of this pathway):
Fatty acid biosynthesis in plants mainly occurs in plastids, although mitochondria are also capable to synthesize fatty acids[PMID 14660674]. The active sites for fatty acid biosynthesis are photosynthetic leaf mesophyll cells, seeds, and oil-accumulating fruits. In plants, the initial condensation of an acetyl group and a malonyl group to give rise to acetoacetyl-ACP is carried out by the condensing enzyme isoform KAS III. The enzyme specifically uses the substrates acetyl-CoA and malonyl-ACP. There is no evidence for the existence, or physiological significance if exists, of a bacterial version of the initial condensation reaction, which utilizes acetyl-ACP and malonyl-ACP[PMID 12624762]. Acetoacetyl-ACP (a beta-ketoacyl-ACP) then enters the elongation cycle, composed of four reactions. One cycle extends the chain length of an acyl-ACP by two carbon units using malonyl-ACP as the carbon donor. The condensing enzyme isoforms KASI and KASII are responsible for elongation steps from C4 to C16, and from C16 to C18, respectively. Unlike their bacterial counterparts, plants KAS I and KAS II do not accept unsaturated acyl-ACP substrates. In most plants, the primary products of the fatty acid elongation cycle are 16:0-ACP and 18:0-ACP. The first double bond is then introduced to 18:0-ACP by delta9 18:0-ACP desaturase, which is ubiquitous to all plants. Additional double bonds are inserted to oleate and palmitate after they are incorporated into lipids (glycolipid desaturation, phospholipid desaturation). Plants also contain very long-chain fatty acids (chain length larger than 18). The additional chain elongation occurs via the very long chain fatty acid biosynthesis pathway (very long chain fatty acid biosynthesis I) located in the ER. Free fatty acids are released from acyl-ACPs and are exported out of plastids.

Reactions in order:
[fatty acid biosynthesis initiation I]
1. acetyl-CoA + a [carboxyl-carrier protein dimer]-N6-carboxybiotinyl-L-lysine => malonyl-CoA + a [biotin carboxyl-carrier-protein dimer]-N6-biotinyl-L-lysine (EC 2.1.3.15; RXN0-5055)
   no enzyme is linked to this step in the database
2. malonyl-CoA + a soluble [acyl-carrier protein] => coenzyme A + a malonyl-[acp] (EC 2.3.1.39; MALONYL-COA-ACP-TRANSACYL-RXN)
   enzyme: [acyl-carrier-protein] S-malonyltransferase, encoded by Sphfalx10G038500
3. acetyl-CoA + a malonyl-[acp] + H+ => an acetoacetyl-[acp] + coenzyme A + CO2 (EC 2.3.1.180; 2.3.1.180-RXN)
   enzyme: beta-ketoacyl-ACP synthase, encoded by Sphfalx07G070500, Sphfalx04G093600, Sphfalx11G097900
[palmitate biosynthesis II (bacteria and plants)]
4. an acetoacetyl-[acp] + NADPH + H+ => a (3R)-3-hydroxybutanoyl-[acp] + NADP+ (EC 1.1.1.100; RXN-9514)
   no enzyme is linked to this step in the database
5. a (3R)-3-hydroxybutanoyl-[acp] => H2O + a (2E)-but-2-enoyl-[acp] (EC 4.2.1.59; 4.2.1.58-RXN)
   no enzyme is linked to this step in the database
6. a (2E)-but-2-enoyl-[acp] + NADH + H+ => a butanoyl-[acp] + NAD+ (EC 1.3.1.9; RXN-9657)
   no enzyme is linked to this step in the database
7. a butanoyl-[acp] + a malonyl-[acp] + H+ => a 3-oxohexanoyl-[acp] + CO2 + a soluble [acyl-carrier protein] (EC 2.3.1.179, 2.3.1.41; RXN-9516)
   no enzyme is linked to this step in the database
8. a 3-oxohexanoyl-[acp] + NADPH + H+ => a (3R)-3-hydroxyhexanoyl-[acp] + NADP+ (EC 1.1.1.100; RXN-9518)
   no enzyme is linked to this step in the database
9. a (3R)-3-hydroxyhexanoyl-[acp] => a (2E)-hex-2-enoyl-[acp] + H2O (EC 4.2.1.59; RXN-9520)
   no enzyme is linked to this step in the database
10. a (2E)-hex-2-enoyl-[acp] + NADH + H+ => a hexanoyl-[acp] + NAD+ (EC 1.3.1.9; RXN-9658)
   no enzyme is linked to this step in the database
11. a hexanoyl-[acp] + a malonyl-[acp] + H+ => a 3-oxooctanoyl-[acp] + CO2 + a soluble [acyl-carrier protein] (EC 2.3.1.179, 2.3.1.41; RXN-9523)
   no enzyme is linked to this step in the database
12. a 3-oxooctanoyl-[acp] + NADPH + H+ => a (3R)-3-hydroxyoctanoyl-[acp] + NADP+ (EC 1.1.1.100; RXN-9524)
   no enzyme is linked to this step in the database
13. a (3R)-3-hydroxyoctanoyl-[acp] => a (2E)-oct-2-enoyl-[acp] + H2O (EC 4.2.1.59; 4.2.1.59-RXN)
   no enzyme is linked to this step in the database
14. a (2E)-oct-2-enoyl-[acp] + NADH + H+ => an octanoyl-[acp] + NAD+ (EC 1.3.1.9; RXN-9659)
   no enzyme is linked to this step in the database
15. an octanoyl-[acp] + a malonyl-[acp] + H+ => a 3-oxodecanoyl-[acp] + CO2 + a soluble [acyl-carrier protein] (EC 2.3.1.179, 2.3.1.41; RXN-9527)
   no enzyme is linked to this step in the database
16. a 3-oxodecanoyl-[acp] + NADPH + H+ => a (3R)-3-hydroxydecanoyl-[acp] + NADP+ (EC 1.1.1.100; RXN-9528)
   no enzyme is linked to this step in the database
17. a (3R)-3-hydroxydecanoyl-[acp] => a (2E)-dec-2-enoyl-[acp] + H2O (EC 4.2.1.59; RXN-9655)
   no enzyme is linked to this step in the database
18. a (2E)-dec-2-enoyl-[acp] + NADH + H+ => a decanoyl-[acp] + NAD+ (EC 1.3.1.9; RXN-9660)
   no enzyme is linked to this step in the database
19. a decanoyl-[acp] + a malonyl-[acp] + H+ => a 3-oxododecanoyl-[acp] + CO2 + a soluble [acyl-carrier protein] (EC 2.3.1.179, 2.3.1.41; RXN-9531)
   no enzyme is linked to this step in the database
20. a 3-oxododecanoyl-[acp] + NADPH + H+ => a (3R)-3-hydroxydodecanoyl-[acp] + NADP+ (EC 1.1.1.100; RXN-9532)
   no enzyme is linked to this step in the database
21. a (3R)-3-hydroxydodecanoyl-[acp] => a (2E)-dodec-2-enoyl-[acp] + H2O (EC 4.2.1.59; RXN-9533)
   no enzyme is linked to this step in the database
22. a (2E)-dodec-2-enoyl-[acp] + NADH + H+ => a dodecanoyl-[acp] + NAD+ (EC 1.3.1.9; RXN-9661)
   no enzyme is linked to this step in the database
23. a dodecanoyl-[acp] + a malonyl-[acp] + H+ => a 3-oxotetradecanoyl-[acp] + CO2 + a soluble [acyl-carrier protein] (EC 2.3.1.41, 2.3.1.179; RXN-9535)
   no enzyme is linked to this step in the database
24. a 3-oxotetradecanoyl-[acp] + NADPH + H+ => a (3R)-3-hydroxytetradecanoyl-[acp] + NADP+ (EC 1.1.1.100; RXN-9536)
   no enzyme is linked to this step in the database
25. a (3R)-3-hydroxytetradecanoyl-[acp] => a (2E)-tetradec-2-enoyl-[acp] + H2O (EC 4.2.1.59; RXN-9537)
   no enzyme is linked to this step in the database
26. a (2E)-tetradec-2-enoyl-[acp] + NADH + H+ => a myristoyl-[acp] + NAD+ (EC 1.3.1.9; RXN-9662)
   no enzyme is linked to this step in the database
27. a myristoyl-[acp] + a malonyl-[acp] + H+ => a 3-oxohexadecanoyl-[acp] + CO2 + a soluble [acyl-carrier protein] (EC 2.3.1.179, 2.3.1.41; RXN-9539)
   no enzyme is linked to this step in the database
28. a 3-oxohexadecanoyl-[acp] + NADPH + H+ => a (3R)-3-hydroxyhexadecanoyl-[acp] + NADP+ (EC 1.1.1.100; RXN-9540)
   no enzyme is linked to this step in the database
29. a (3R)-3-hydroxyhexadecanoyl-[acp] => H2O + a (2E)-hexadec-2-enoyl-[acp] (EC 4.2.1.59; 4.2.1.61-RXN)
   no enzyme is linked to this step in the database
30. a (2E)-hexadec-2-enoyl-[acp] + NADH + H+ => a palmitoyl-[acp] + NAD+ (EC 1.3.1.9; RXN-9663)
   no enzyme is linked to this step in the database
31. a palmitoyl-[acp] + H2O => palmitate + a soluble [acyl-carrier protein] + H+ (EC 3.1.2.14; RXN-9549)
   no enzyme is linked to this step in the database
32. palmitate + coenzyme A + ATP => palmitoyl-CoA + diphosphate + AMP (EC 6.2.1.3; RXN-9623)
   enzyme: palmitate-CoA ligase, encoded by Sphfalx06G106800, Sphfalx01G066100, Sphfalx01G066600, Sphfalx01G198800, Sphfalx02G126200, Sphfalx10G040900, Sphfalx10G065100, Sphfalx04G035900, Sphfalx04G082000, Sphfalx12G090800
33. a dodecanoyl-[acp] + H2O => a soluble [acyl-carrier protein] + laurate + H+ (EC 3.1.2.21; 3.1.2.21-RXN)
   no enzyme is linked to this step in the database
   follows step 22
34. laurate + coenzyme A + ATP => lauroyl-CoA + diphosphate + AMP (EC 6.2.1.2, 6.2.1.3; RXN-16393)
   no enzyme is linked to this step in the database
[stearate biosynthesis II (bacteria and plants)]
35. a palmitoyl-[acp] + malonyl-CoA + H+ => a 3-oxooctadecanoyl-[acp] + CO2 + coenzyme A (EC 2.3.1.41; RXN-9632)
36. a 3-oxooctadecanoyl-[acp] + NADPH + H+ => a (3R)-3-hydroxyoctadecanoyl-[acp] + NADP+ (EC 1.1.1.100; RXN-9633)
37. a (3R)-3-hydroxyoctadecanoyl-[acp] => a (2E)-octadec-2-enoyl-[acp] + H2O (EC 4.2.1.59; RXN-9634)
38. a (2E)-octadec-2-enoyl-[acp] + NADH + H+ => a stearoyl-[acp] + NAD+ (EC 1.3.1.9; RXN-9635)
39. a stearoyl-[acp] + H2O => stearate + a soluble [acyl-carrier protein] + H+ (EC 3.1.2.14; RXN-9548)
40. stearate + coenzyme A + ATP => stearoyl-CoA + AMP + diphosphate (EC 6.2.1.3; RXN-16380)
[oleate biosynthesis I (plants)]
41. a stearoyl-[acp] + 2 reduced ferredoxin [iron-sulfur] cluster + dioxygen + 2 H+ => an oleoyl-[acp] + 2 oxidized ferredoxin [iron-sulfur] cluster + 2 H2O (EC 1.14.19.2; RXN-7903)
   enzyme: stearoyl-[acyl-carrier-protein] 9-desaturase, encoded by Sphfalx06G069200, Sphfalx07G032500, Sphfalx02G191200, Sphfalx05G004700
42. an oleoyl-[acp] + H2O => a soluble [acyl-carrier protein] + oleate + H+ (EC 3.1.2.14; 3.1.2.14-RXN)
   enzyme: Oleoyl-[acyl-carrier-protein] hydrolase, encoded by Sphfalx06G046000, Sphfalx06G066200, Sphfalx01G010300, Sphfalx13G036200, Sphfalx13G039200, Sphfalx13G055400, Sphfalx05G136100, Sphfalx13G123000, Sphfalx01G094400, Sphfalx01G094700, Sphfalx14G021800, Sphfalx01G099000, Sphfalx07G015900, Sphfalx07G016000, Sphfalx14G082800, Sphfalx16G003200, Sphfalx01G194500, Sphfalx16G016900, Sphfalx02G006400, Sphfalx08G032300, Sphfalx02G087400, Sphfalx02G154200, Sphfalx09G039900, Sphfalx02G198600, Sphfalx09G080500, Sphfalx09G095000, Sphfalx09G101700, Sphfalx03G036000, Sphfalx03G068300, Sphfalx10G037400, Sphfalx17G020300, Sphfalx17G025600, Sphfalx17G027900, Sphfalx03G106200, Sphfalx03G116700, Sphfalx10G069600, Sphfalx03G145900, Sphfalx03G146000, Sphfalx10G087700, Sphfalx17G088500, Sphfalx04G037800, Sphfalx18G003800, Sphfalx04G049300, Sphfalx18G030900, Sphfalx18G043800, Sphfalx18G043900, Sphfalx04G098200, Sphfalx18G093900, Sphfalx19G002500, Sphfalx12G010400, Sphfalx19G040000, Sphfalx12G051100, Sphfalx20G001900, Sphfalx20G009500, SphfalxU00100, Sphfalx14G029700
43. oleate + coenzyme A + ATP => oleoyl-CoA + AMP + diphosphate (EC 6.2.1.3; RXN-9644)
   enzyme: acyl-CoA synthetase, encoded by Sphfalx06G106800, Sphfalx01G066100, Sphfalx01G066600, Sphfalx01G198800, Sphfalx02G126200, Sphfalx10G040900, Sphfalx10G065100, Sphfalx04G035900, Sphfalx04G082000, Sphfalx12G090800

Genes (74): Sphfalx10G038500, Sphfalx07G070500, Sphfalx04G093600, Sphfalx11G097900, Sphfalx06G106800, Sphfalx01G066100, Sphfalx01G066600, Sphfalx01G198800, Sphfalx02G126200, Sphfalx10G040900, Sphfalx10G065100, Sphfalx04G035900, Sphfalx04G082000, Sphfalx12G090800, Sphfalx06G069200, Sphfalx07G032500, Sphfalx02G191200, Sphfalx05G004700, Sphfalx06G046000, Sphfalx06G066200, Sphfalx01G010300, Sphfalx13G036200, Sphfalx13G039200, Sphfalx13G055400, Sphfalx05G136100, Sphfalx13G123000, Sphfalx01G094400, Sphfalx01G094700, Sphfalx14G021800, Sphfalx01G099000, Sphfalx07G015900, Sphfalx07G016000, Sphfalx14G082800, Sphfalx16G003200, Sphfalx01G194500, Sphfalx16G016900, Sphfalx02G006400, Sphfalx08G032300, Sphfalx02G087400, Sphfalx02G154200, Sphfalx09G039900, Sphfalx02G198600, Sphfalx09G080500, Sphfalx09G095000, Sphfalx09G101700, Sphfalx03G036000, Sphfalx03G068300, Sphfalx10G037400, Sphfalx17G020300, Sphfalx17G025600, Sphfalx17G027900, Sphfalx03G106200, Sphfalx03G116700, Sphfalx10G069600, Sphfalx03G145900, Sphfalx03G146000, Sphfalx10G087700, Sphfalx17G088500, Sphfalx04G037800, Sphfalx18G003800, Sphfalx04G049300, Sphfalx18G030900, Sphfalx18G043800, Sphfalx18G043900, Sphfalx04G098200, Sphfalx18G093900, Sphfalx19G002500, Sphfalx12G010400, Sphfalx19G040000, Sphfalx12G051100, Sphfalx20G001900, Sphfalx20G009500, SphfalxU00100, Sphfalx14G029700
